3,4-dihydroxybenzoate biosynthesis in Streptomyces jeddahensis

Class: Aromatic compound metabolism. Proteins placed by automatic annotation (unreviewed entries).

Sub-pathway: 3,4-dihydroxybenzoate from 3-dehydroquinate
Step 2 of 2: 3-dehydroshikimate dehydratase (EC 4.2.1.118). Genes: lly (STSP_73170, A0A177HES9), hpd_1 (STSP_07050, A0A177HYG6)
  3-dehydroshikimate = 3,4-dihydroxybenzoate + H2O [RHEA:24848]
